# Atp5pf
Organism: Rattus norvegicus (translated from human by orthology)
Identifier: P21571
Protein name: ATP synthase peripheral stalk subunit F6, mitochondrial

Regulation collected from pathway and interaction resources:
1. Atpaf2 acts on Atp5pf [ACSN, SPIKE; PMID 11410595, 14701807, 14757859, 18953340]
2. Signalling regulators without a cited paper, each activates Atp5pf: Esr1, Foxa1 [Wang]
3. Binding partners, no direction known: A0A8I5ZWF8 [HINT, IntAct; PMID 33961781, 37244256, 30021884]; Atp5f1a [HINT, IntAct; PMID 27499296, 33961781, 37244256, 30021884]